Pathway: Limonene and pinene degradation - Caulobacter vibrioides NA1000
KEGG pathway ccs00903
Organism: Caulobacter vibrioides NA1000 (Prokaryotes > Bacteria > Alphaproteobacteria > Caulobacter)
Projected from a reference pathway through KEGG orthologs, so not all of it need apply to this organism.
Class: Metabolism > Metabolism of terpenoids and polyketides

[Reactions]
  Perillyl aldehyde => Perillic acid. Perillyl aldehyde + H2O + NAD+ <=> Perillic acid + NADH + H+ (R06366, EC 1.2.1.3). Catalysed by aldehyde dehydrogenase (NAD+): CCNA_00424.
  Limonene-1,2-epoxide => Limonene-1,2-diol. Limonene-1,2-epoxide + H2O <=> Limonene-1,2-diol (R05784, EC 3.3.2.8). Catalysed by limonene-1,2-epoxide hydrolase: CCNA_03056, CCNA_03898.
  (4S)-Limonene-1,2-epoxide => (1R,2R,4S)-Limonene-1,2-diol. (4S)-Limonene-1,2-epoxide + H2O <=> (1R,2R,4S)-Limonene-1,2-diol (R09387, EC 3.3.2.8). Catalysed by limonene-1,2-epoxide hydrolase: CCNA_03056, CCNA_03898.
